Alanine and Aspartate Metabolism in Hymenobacter norwichensis DSM 15439
Subsystem of EMBL GEMs Hymenobacter norwichensis DSM 15439, a genome-scale metabolic model of Hymenobacter norwichensis DSM 15439. It holds 7 reactions and 13 genes.
The model file names no subsystems; reactions are grouped by the subsystem or pathway that their identifiers have in BiGG, VMH, KEGG or MetaCyc, so a group may be only a fragment of its pathway.

- L-Alanine <=> D-Alanine in the cytosol. Alanine racemase (EC 5.1.1.1), encoded by WP_026880410.1.
- 2-Oxoglutarate + L-Alanine <=> L-Glutamate + Pyruvate in the cytosol. L-alanine transaminase (EC 2.6.1.2), encoded by WP_022824306.1 or WP_022825643.1 or WP_022826057.1.
- 2-Oxoglutarate + L-Aspartate <=> L-Glutamate + Oxaloacetate in the cytosol. Aspartate transaminase (EC 2.6.1.1), encoded by WP_022821841.1 or WP_022823241.1 or WP_022824177.1 or WP_022824306.1 or WP_022825643.1 or WP_026879932.1.
- L-Asparagine + H2O => L-Aspartate + Ammonium in the periplasm. L-asparaginase (EC 3.5.1.38), encoded by WP_022823449.1.
- L-Asparagine + H2O => L-Aspartate + Ammonium in the cytosol. L-asparaginase (EC 3.5.1.38), encoded by WP_022823449.1 or WP_022824798.1 or WP_022826191.1.
- L-Aspartate + ATP + L-Glutamine + H2O => AMP + L-Asparagine + L-Glutamate + H+ + Diphosphate in the cytosol. Asparagine synthase (glutamine-hydrolysing) (EC 6.3.5.4), encoded by WP_022824010.1.
- L-Aspartate => Fumarate + Ammonium in the cytosol. L-aspartase (EC 4.3.1.1), encoded by WP_022825035.1.

Genes: WP_026880410.1, WP_022824306.1, WP_022825643.1, WP_022826057.1, WP_022823449.1, WP_022824798.1, WP_022826191.1, WP_022824010.1, WP_022825035.1, WP_022821841.1, WP_022823241.1, WP_022824177.1, WP_026879932.1